Fatty acid degradation - Vibrio japonicus
KEGG pathway vjp00071
Organism: Vibrio japonicus (Prokaryotes > Bacteria > other Gammaproteobacteria > Vibrio)
Derived from the reference map by orthology, which does not show that the pathway is active here.
Class: Metabolism > Lipid metabolism

## beta-Oxidation (module M00087, complete in this genome)
1. Palmitoyl-CoA => trans-Hexadec-2-enoyl-CoA. Palmitoyl-CoA + FAD <=> trans-Hexadec-2-enoyl-CoA + FADH2 (R01279, EC 1.3.99.-). Catalysed by acyl-CoA dehydrogenase: NP165_07985, fadE (NP165_09515).
2. trans-Hexadec-2-enoyl-CoA <=> (S)-3-Hydroxyhexadecanoyl-CoA. (S)-3-Hydroxyhexadecanoyl-CoA <=> trans-Hexadec-2-enoyl-CoA + H2O (R04738, EC 4.2.1.17). Catalysed by enoyl-CoA hydratase: NP165_19380; 3-hydroxyacyl-CoA dehydrogenase / enoyl-CoA hydratase / 3-hydroxybutyryl-CoA epimerase: fadJ (NP165_08615); 3-hydroxyacyl-CoA dehydrogenase / enoyl-CoA hydratase / 3-hydroxybutyryl-CoA epimerase / enoyl-CoA isomerase: fadB (NP165_13125).
3. (S)-3-Hydroxyhexadecanoyl-CoA <=> 3-Oxopalmitoyl-CoA. (S)-3-Hydroxyhexadecanoyl-CoA + NAD+ <=> 3-Oxopalmitoyl-CoA + NADH + H+ (R04737, EC 1.1.1.35). Catalysed by 3-hydroxyacyl-CoA dehydrogenase / enoyl-CoA hydratase / 3-hydroxybutyryl-CoA epimerase: fadJ; 3-hydroxyacyl-CoA dehydrogenase / enoyl-CoA hydratase / 3-hydroxybutyryl-CoA epimerase / enoyl-CoA isomerase: fadB.
4. 3-Oxopalmitoyl-CoA <=> Tetradecanoyl-CoA + Acetyl-CoA. Tetradecanoyl-CoA + Acetyl-CoA <=> CoA + 3-Oxopalmitoyl-CoA (R03991, EC 2.3.1.16). Catalysed by acetyl-CoA acyltransferase: fadI (NP165_08620), fadA (NP165_13130).
5. Tetradecanoyl-CoA => trans-Tetradec-2-enoyl-CoA. Tetradecanoyl-CoA + FAD <=> trans-Tetradec-2-enoyl-CoA + FADH2 (R03990, EC 1.3.99.-). Catalysed by acyl-CoA dehydrogenase: NP165_07985, fadE.
6. trans-Tetradec-2-enoyl-CoA <=> (S)-3-Hydroxytetradecanoyl-CoA. (S)-3-Hydroxytetradecanoyl-CoA <=> trans-Tetradec-2-enoyl-CoA + H2O (R04740, EC 4.2.1.17). Catalysed by enoyl-CoA hydratase: NP165_19380; 3-hydroxyacyl-CoA dehydrogenase / enoyl-CoA hydratase / 3-hydroxybutyryl-CoA epimerase: fadJ; 3-hydroxyacyl-CoA dehydrogenase / enoyl-CoA hydratase / 3-hydroxybutyryl-CoA epimerase / enoyl-CoA isomerase: fadB.
7. (S)-3-Hydroxytetradecanoyl-CoA <=> 3-Oxotetradecanoyl-CoA. (S)-3-Hydroxytetradecanoyl-CoA + NAD+ <=> 3-Oxotetradecanoyl-CoA + NADH (R04739, EC 1.1.1.35). Catalysed by 3-hydroxyacyl-CoA dehydrogenase / enoyl-CoA hydratase / 3-hydroxybutyryl-CoA epimerase: fadJ; 3-hydroxyacyl-CoA dehydrogenase / enoyl-CoA hydratase / 3-hydroxybutyryl-CoA epimerase / enoyl-CoA isomerase: fadB.
8. 3-Oxotetradecanoyl-CoA <=> Lauroyl-CoA + Acetyl-CoA. Lauroyl-CoA + Acetyl-CoA <=> CoA + 3-Oxotetradecanoyl-CoA (R03858, EC 2.3.1.16). Catalysed by acetyl-CoA acyltransferase: fadI, fadA.
9. Lauroyl-CoA => 2-trans-Dodecenoyl-CoA. Lauroyl-CoA + FAD <=> 2-trans-Dodecenoyl-CoA + FADH2 (R03857, EC 1.3.99.-). Catalysed by acyl-CoA dehydrogenase: NP165_07985, fadE.
10. 2-trans-Dodecenoyl-CoA <=> (S)-3-Hydroxydodecanoyl-CoA. (S)-3-Hydroxydodecanoyl-CoA <=> 2-trans-Dodecenoyl-CoA + H2O (R04170, EC 4.2.1.17). Catalysed by enoyl-CoA hydratase: NP165_19380; 3-hydroxyacyl-CoA dehydrogenase / enoyl-CoA hydratase / 3-hydroxybutyryl-CoA epimerase: fadJ; 3-hydroxyacyl-CoA dehydrogenase / enoyl-CoA hydratase / 3-hydroxybutyryl-CoA epimerase / enoyl-CoA isomerase: fadB.
11. (S)-3-Hydroxydodecanoyl-CoA <=> 3-Oxododecanoyl-CoA. (S)-3-Hydroxydodecanoyl-CoA + NAD+ <=> 3-Oxododecanoyl-CoA + NADH + H+ (R04741, EC 1.1.1.35). Catalysed by 3-hydroxyacyl-CoA dehydrogenase / enoyl-CoA hydratase / 3-hydroxybutyryl-CoA epimerase: fadJ; 3-hydroxyacyl-CoA dehydrogenase / enoyl-CoA hydratase / 3-hydroxybutyryl-CoA epimerase / enoyl-CoA isomerase: fadB.
12. 3-Oxododecanoyl-CoA <=> Decanoyl-CoA + Acetyl-CoA. Decanoyl-CoA + Acetyl-CoA <=> CoA + 3-Oxododecanoyl-CoA (R04742, EC 2.3.1.16). Catalysed by acetyl-CoA acyltransferase: fadI, fadA.
13. Decanoyl-CoA => trans-Dec-2-enoyl-CoA. Decanoyl-CoA + FAD <=> trans-Dec-2-enoyl-CoA + FADH2 (R04754, EC 1.3.99.-). Catalysed by acyl-CoA dehydrogenase: NP165_07985, fadE.
14. trans-Dec-2-enoyl-CoA <=> (S)-Hydroxydecanoyl-CoA. (S)-Hydroxydecanoyl-CoA <=> trans-Dec-2-enoyl-CoA + H2O (R04744, EC 4.2.1.17). Catalysed by enoyl-CoA hydratase: NP165_19380; 3-hydroxyacyl-CoA dehydrogenase / enoyl-CoA hydratase / 3-hydroxybutyryl-CoA epimerase: fadJ; 3-hydroxyacyl-CoA dehydrogenase / enoyl-CoA hydratase / 3-hydroxybutyryl-CoA epimerase / enoyl-CoA isomerase: fadB.
15. (S)-Hydroxydecanoyl-CoA <=> 3-Oxodecanoyl-CoA. Reaction R04743. No gene is listed for this step.
16. 3-Oxodecanoyl-CoA <=> Octanoyl-CoA + Acetyl-CoA. Octanoyl-CoA + Acetyl-CoA <=> CoA + 3-Oxodecanoyl-CoA (R03778, EC 2.3.1.16). Catalysed by acetyl-CoA acyltransferase: fadI, fadA.
17. Octanoyl-CoA => trans-Oct-2-enoyl-CoA. Octanoyl-CoA + FAD <=> trans-Oct-2-enoyl-CoA + FADH2 (R03777, EC 1.3.99.-). Catalysed by acyl-CoA dehydrogenase: NP165_07985, fadE.
18. trans-Oct-2-enoyl-CoA <=> (S)-3-Hydroxyoctanoyl-CoA. (S)-3-Hydroxyoctanoyl-CoA <=> trans-Oct-2-enoyl-CoA + H2O (R04746, EC 4.2.1.17). Catalysed by enoyl-CoA hydratase: NP165_19380; 3-hydroxyacyl-CoA dehydrogenase / enoyl-CoA hydratase / 3-hydroxybutyryl-CoA epimerase: fadJ; 3-hydroxyacyl-CoA dehydrogenase / enoyl-CoA hydratase / 3-hydroxybutyryl-CoA epimerase / enoyl-CoA isomerase: fadB.
19. (S)-3-Hydroxyoctanoyl-CoA <=> 3-Oxooctanoyl-CoA. (S)-3-Hydroxyoctanoyl-CoA + NAD+ <=> 3-Oxooctanoyl-CoA + NADH + H+ (R04745, EC 1.1.1.35). Catalysed by 3-hydroxyacyl-CoA dehydrogenase / enoyl-CoA hydratase / 3-hydroxybutyryl-CoA epimerase: fadJ; 3-hydroxyacyl-CoA dehydrogenase / enoyl-CoA hydratase / 3-hydroxybutyryl-CoA epimerase / enoyl-CoA isomerase: fadB.
20. 3-Oxooctanoyl-CoA <=> Hexanoyl-CoA + Acetyl-CoA. Hexanoyl-CoA + Acetyl-CoA <=> CoA + 3-Oxooctanoyl-CoA (R04747, EC 2.3.1.16). Catalysed by acetyl-CoA acyltransferase: fadI, fadA.
21. Hexanoyl-CoA => trans-Hex-2-enoyl-CoA. Hexanoyl-CoA + FAD <=> trans-Hex-2-enoyl-CoA + FADH2 (R04751, EC 1.3.99.-). Catalysed by acyl-CoA dehydrogenase: NP165_07985, fadE.
22. trans-Hex-2-enoyl-CoA <=> (S)-Hydroxyhexanoyl-CoA. (S)-Hydroxyhexanoyl-CoA <=> trans-Hex-2-enoyl-CoA + H2O (R04749, EC 4.2.1.17). Catalysed by enoyl-CoA hydratase: NP165_19380; 3-hydroxyacyl-CoA dehydrogenase / enoyl-CoA hydratase / 3-hydroxybutyryl-CoA epimerase: fadJ; 3-hydroxyacyl-CoA dehydrogenase / enoyl-CoA hydratase / 3-hydroxybutyryl-CoA epimerase / enoyl-CoA isomerase: fadB.
23. (S)-Hydroxyhexanoyl-CoA <=> 3-Oxohexanoyl-CoA. (S)-Hydroxyhexanoyl-CoA + NAD+ <=> 3-Oxohexanoyl-CoA + NADH + H+ (R04748, EC 1.1.1.35). Catalysed by 3-hydroxyacyl-CoA dehydrogenase / enoyl-CoA hydratase / 3-hydroxybutyryl-CoA epimerase: fadJ; 3-hydroxyacyl-CoA dehydrogenase / enoyl-CoA hydratase / 3-hydroxybutyryl-CoA epimerase / enoyl-CoA isomerase: fadB.
24. 3-Oxohexanoyl-CoA <=> Butanoyl-CoA + Acetyl-CoA. Acetyl-CoA + Butanoyl-CoA <=> CoA + 3-Oxohexanoyl-CoA (R01177, EC 2.3.1.16, 2.3.1.9). Catalysed by acetyl-CoA C-acetyltransferase: NP165_13825, NP165_14470, NP165_19180; acetyl-CoA acyltransferase: fadI, fadA.
25. Butanoyl-CoA => Crotonoyl-CoA. Butanoyl-CoA + FAD <=> FADH2 + Crotonoyl-CoA (R01175, EC 1.3.99.-). Catalysed by acyl-CoA dehydrogenase: NP165_07985, fadE.
26. Crotonoyl-CoA <=> (S)-3-Hydroxybutanoyl-CoA. (S)-3-Hydroxybutanoyl-CoA <=> Crotonoyl-CoA + H2O (R03026, EC 4.2.1.17). Catalysed by enoyl-CoA hydratase: NP165_19380; 3-hydroxyacyl-CoA dehydrogenase / enoyl-CoA hydratase / 3-hydroxybutyryl-CoA epimerase: fadJ; 3-hydroxyacyl-CoA dehydrogenase / enoyl-CoA hydratase / 3-hydroxybutyryl-CoA epimerase / enoyl-CoA isomerase: fadB.
27. (S)-3-Hydroxybutanoyl-CoA <=> Acetoacetyl-CoA. (S)-3-Hydroxybutanoyl-CoA + NAD+ <=> Acetoacetyl-CoA + NADH + H+ (R01975, EC 1.1.1.35). Catalysed by 3-hydroxyacyl-CoA dehydrogenase / enoyl-CoA hydratase / 3-hydroxybutyryl-CoA epimerase: fadJ; 3-hydroxyacyl-CoA dehydrogenase / enoyl-CoA hydratase / 3-hydroxybutyryl-CoA epimerase / enoyl-CoA isomerase: fadB.
28. Acetoacetyl-CoA <=> Acetyl-CoA. 2 Acetyl-CoA <=> CoA + Acetoacetyl-CoA (R00238, EC 2.3.1.16, 2.3.1.9). Catalysed by acetyl-CoA C-acetyltransferase: NP165_13825, NP165_14470, NP165_19180; acetyl-CoA acyltransferase: fadI, fadA.

## Further reactions
Hexadecanoic acid <=> Palmitoyl-CoA. ATP + Hexadecanoic acid + CoA <=> AMP + Palmitoyl-CoA + Diphosphate (R01280, EC 6.2.1.3). Catalysed by long-chain-fatty-acid---CoA ligase: NP165_02250, fadD (NP165_04560), NP165_14610, NP165_14975.
(S)-3-Hydroxybutanoyl-CoA <=> (R)-3-Hydroxybutanoyl-CoA (R03276, EC 5.1.2.3). Catalysed by 3-hydroxyacyl-CoA dehydrogenase / enoyl-CoA hydratase / 3-hydroxybutyryl-CoA epimerase: fadJ; 3-hydroxyacyl-CoA dehydrogenase / enoyl-CoA hydratase / 3-hydroxybutyryl-CoA epimerase / enoyl-CoA isomerase: fadB.
cis,cis-3,6-Dodecadienoyl-CoA <=> trans,cis-Lauro-2,6-dienoyl-CoA (R04756, EC 5.3.3.8). Catalysed by 3-hydroxyacyl-CoA dehydrogenase / enoyl-CoA hydratase / 3-hydroxybutyryl-CoA epimerase / enoyl-CoA isomerase: fadB.
Primary alcohol <=> Aldehyde. Primary alcohol + NAD+ <=> Aldehyde + NADH + H+ (R00623, EC 1.1.1.1). Catalysed by S-(hydroxymethyl)glutathione dehydrogenase / alcohol dehydrogenase: NP165_00710; acetaldehyde dehydrogenase / alcohol dehydrogenase: adhE (NP165_04215); alcohol dehydrogenase: yiaY (NP165_14355).
Aldehyde <=> Fatty acid. Aldehyde + NAD+ + H2O <=> Fatty acid + NADH + H+ (R00631, EC 1.2.1.3). Catalysed by aldehyde dehydrogenase (NAD+): NP165_19630.
Oxidized rubredoxin => Reduced rubredoxin. 2 Reduced rubredoxin + NAD+ + H+ <=> 2 Oxidized rubredoxin + NADH (R02000, EC 1.18.1.1). Catalysed by rubredoxin---NAD+ reductase: NP165_19640.

## Modules complete in this genome
beta-Oxidation, acyl-CoA synthesis (M00086)
beta-Oxidation (M00087)
